EMBL GEMs Rickettsia buchneri ISO7: genome-scale metabolic model of Rickettsia buchneri ISO7
Built automatically with CarveMe from the RefSeq genome (Machado et al. 2018, PMID 30192979).

The model has 923 reactions, 766 metabolites and 196 genes. Metabolites by compartment: cytosol 517, periplasm 154, extracellular space 95.
The model file names no subsystems; reactions are grouped by the subsystem or pathway that their identifiers have in BiGG, VMH, KEGG or MetaCyc, so a group may be only a fragment of its pathway.

Subsystems (reactions, genes):
- Glycerophospholipid metabolism: 120, 6
- Cell Envelope Biosynthesis: 106, 22
- Exchange and demand reactions: 96, 0
- Transport, Inner Membrane: 95, 9
- Cofactor and Prosthetic Group Biosynthesis: 66, 45
- Transport, Outer Membrane Porin: 50, 1
- Transport: 37, 6
- Nucleotide Salvage Pathway: 36, 15
- Transport, extracellular: 29, 8
- Inorganic Ion Transport and Metabolism: 28, 9
- Alternate Carbon Metabolism: 27, 9
- Murein Recycling: 22, 8
- Lipopolysaccharide Biosynthesis / Recycling: 16, 11
- Membrane Lipid Metabolism: 12, 5
- Lysine metabolism: 11, 2
- Threonine and Lysine Metabolism: 10, 7
- Murein Biosynthesis: 9, 3
- Transport, Outer Membrane: 8, 1
- Valine, leucine, and isoleucine metabolism: 8, 1
- Citric Acid Cycle: 8, 7
- Reactions with no subsystem: 8, 4
- Cysteine Metabolism: 7, 6
- Methionine Metabolism: 7, 2
- Oxidative Phosphorylation: 7, 12
- Folate Metabolism: 6, 3
- Tyrosine, Tryptophan, and Phenylalanine Metabolism: 5, 2
- Aromatic Compound degradation: 4, 0
- Purine and Pyrimidine Biosynthesis: 4, 2
- Fatty Acid Metabolism: 4, 1
- Pyruvate metabolism: 3, 0
- Alanine and Aspartate Metabolism: 3, 2
- Pyrimidine metabolism: 3, 2
- Sterol Biosynthesis: 3, 0
- Glycolysis / Gluconeogenesis: 3, 2
- Galactose metabolism: 3, 0
- NAD Metabolism: 3, 1
- Arginine and proline metabolism: 2, 2
- Nucleotide Metabolism: 2, 2
- TCA cycle: 2, 1
- Butanoate metabolism: 2, 1
- Folate biosynthesis: 2, 2
- Glycine and Serine Metabolism: 2, 1
- Glutamate metabolism: 2, 2
- Pentose phosphate pathway: 2, 1
- Anaplerotic Reactions: 2, 2
- Mannitol Metabolism: 2, 1
- Redox Metabolism: 2, 0
- Nitrogen metabolism: 2, 0
- Biomass and maintenance functions: 2, 2
- Glycine, serine, alanine, and threonine metabolism: 2, 2
- Aminosugars metabolism: 1, 0
- Alternate Carbon, Butanediol Metabolism: 1, 0
- Nucleotides: 1, 1
- ATP-driven transport: 1, 3
- Secondary transporters: 1, 0
- Vitamins and Cofactor Biosynthesis: 1, 1
- Purine metabolism: 1, 0
- Fatty acid activation: 1, 0
- Glyoxylate Metabolism: 1, 0
- Citrate cycle (TCA cycle): 1, 1
- Channel-type facilitator: 1, 2
- Anaplerotic Pathway: 1, 0
- Glycine, serine and threonine metabolism: 1, 0
- Fructose and mannose metabolism: 1, 0
- Carbohydrates and related molecules: 1, 0
- Wood Ljungadhl Pathway: 1, 0
- Nitrite metabolism: 1, 1
- Propanoate metabolism: 1, 1
- Central Metabolism: 1, 1
- Histidine metabolism: 1, 0
- Pentose and glucuronate interconversions: 1, 0
- Alanine, aspartate and glutamate metabolism: 1, 0
- Glyoxylate and dicarboxylate metabolism: 1, 0
- Oxidoreduction of electron transfer metabolites: 1, 0
- Cofactor and Prosthetic Group Metabolism: 1, 2
- Sulfur metabolism: 1, 0
- Aminosugar metabolism: 1, 1
- Aromatic Compounds Degradation, Toluene Pathway: 1, 0

Biomass reaction Biomass reaction: 0.000215957 10-Formyltetrahydrofolate + 0.497466 L-Alanine + 0.000215957 S-Adenosyl-L-methionine + 0.286451 L-Arginine + 0.233442 L-Asparagine + 0.233442 L-Aspartate + 52.4155 ATP + 0.00504062 Calcium + 0.00504062 Chloride + 0.000557809 Coenzyme A + 9.68419e-05 Co2+ + 0.129292 CTP + 0.000686609 Cu2+ + 0.0886878 L-Cysteine + 0.0253397 DATP + 0.0261638 DCTP + 0.0261638 DGTP + 0.0253397 DTTP + 0.000215957 Flavin adenine dinucleotide oxidized + 0.00650293 Fe2+ + 0.00756142 Fe3+ + 0.254849 L-Glutamine + 0.254849 L-Glutamate + 0.59329 Glycine + 0.208303 GTP + 47.0666 H2O + 0.0917461 L-Histidine + 0.281354 L-Isoleucine + 0.189029 Potassium + 0.436303 L-Leucine + 0.332324 L-Lysine + 0.148832 L-Methionine + 0.00840103 Magnesium + 0.000215957 5,10-Methylenetetrahydrofolate + 0.000669178 Mn2+ + 9.68419e-05 Menaquinol 8 + 0.00177318 Nicotinamide adenine dinucleotide + 0.000432883 Nicotinamide adenine dinucleotide phosphate + 0.179414 L-Phenylalanine + 0.214074 L-Proline + 0.000215957 Pyridoxal 5'-phosphate + 0.000215957 Riboflavin + 0.208977 L-Serine + 0.004201 Sulfate + 0.000215957 5,6,7,8-Tetrahydrofolate + 0.000215957 Thiamine diphosphate + 0.245675 L-Threonine + 0.0550478 L-Tryptophan + 0.133541 L-Tyrosine + 0.0968419 Undecaprenyl-diphospho-N-acetylmuramoyl-(N-acetylglucosamine)-L-ala-D-glu-meso-2,6-diaminopimeloyl-D-ala-D-ala + 0.139553 UTP + 0.409798 L-Valine + 0.000330231 Zinc => 52.2462 ADP + 52.2462 H+ + 52.242 Phosphate + 0.749462 Diphosphate